Organism: Galdieria sulphuraria
Source: MapMan bin assignment (Mercator4 X4, Ensembl Plants 39)

Genes assigned to this bin (1):
- Gasu_25290 (ubiquitin carboxyl-terminal hydrolase L5)

MapMan bin: Protein degradation > peptide tagging > Related-to-Ubiquitin (RUB/NEDD8)-anchor modification (neddylation) > RUB maturation > UCH1 ubiquitin carboxyl-terminal hydrolase
Identifier: 19.4.3.2.1
Parent bin: Protein degradation > peptide tagging > Related-to-Ubiquitin (RUB/NEDD8)-anchor modification (neddylation) > RUB maturation
